Lipoate biosynthesis in Sedimentibacter zth1

Genome GCF_017352195.1 (Tissierellia); 1 of 3 orthologous groups present.

- LplA, Lipoate-protein ligase A (COG0095; EC 6.3.1.20): JYG23_RS09930 (WP_207235522.1, 77 aa)
Not found in this genome: LipA (COG0320), LipB (COG0321)
